Organism: Pseudidiomarina halophila. Proteins placed by automatic annotation (unreviewed entries).

Member: phosphatidylglycerol--prolipoprotein diacylglyceryl transferase (EC 2.5.1.145). Genes: lgt (CWI69_08740, A0A432XWI6)
  L-cysteinyl-[prolipoprotein] + a 1,2-diacyl-sn-glycero-3-phospho-(1'-sn-glycerol) = an S-1,2-diacyl-sn-glyceryl-L-cysteinyl-[prolipoprotein] + sn-glycerol 1-phosphate + H(+) [RHEA:56712]

Pathway: lipoprotein biosynthesis (diacylglyceryl transfer) (protein modification) in Pseudidiomarina halophila.
